Pathway: Glutathione metabolism - Sporosarcina thermotolerans
KEGG pathway stho00480
Organism: Sporosarcina thermotolerans (Prokaryotes > Bacteria > Bacilli > Sporosarcina)
Genes are placed on KEGG's reference pathway by orthology. The organism may not use every step.
Only part of this genome's gene assignments is listed here.
Class: Metabolism > Metabolism of other amino acids

Reactions
Glutathione => Glutathione disulfide. Hydrogen peroxide + 2 Glutathione <=> Glutathione disulfide + 2 H2O (R00274, EC 1.11.1.9). Catalysed by glutathione peroxidase: QNH10_02690.
Glutathione => Cys-Gly + L-Glutamate. Glutathione + H2O <=> Cys-Gly + L-Glutamate (R00494, EC 3.4.19.13). Catalysed by gamma-glutamyltranspeptidase / glutathione hydrolase: QNH10_17855.
Cys-Gly => Glycine + L-Cysteine. Cys-Gly + H2O <=> L-Cysteine + Glycine (R00899, EC 3.4.11.1). Catalysed by leucyl aminopeptidase: QNH10_10320.
Glutathione + L-Amino acid => (5-L-Glutamyl)-L-amino acid + Cys-Gly. Glutathione + L-Amino acid <=> Cys-Gly + (5-L-Glutamyl)-L-amino acid (R01262, EC 2.3.2.2). Catalysed by gamma-glutamyltranspeptidase / glutathione hydrolase: QNH10_17855.
R-S-Glutathione => R-S-Cysteinylglycine + L-Glutamate. R-S-Glutathione + H2O <=> R-S-Cysteinylglycine + L-Glutamate (R03916, EC 2.3.2.2). Catalysed by gamma-glutamyltranspeptidase / glutathione hydrolase: QNH10_17855.
R-S-Cysteinylglycine => S-Substituted L-cysteine + Glycine. R-S-Cysteinylglycine + H2O <=> S-Substituted L-cysteine + Glycine (R04951, EC 3.4.11.1). Catalysed by leucyl aminopeptidase: QNH10_10320.
NADP+ => NADPH. Isocitrate + NADP+ <=> 2-Oxoglutarate + CO2 + NADPH + H+ (R00267, EC 1.1.1.42). Catalysed by isocitrate dehydrogenase: icd (QNH10_16595).
Putrescine => Spermidine. S-Adenosylmethioninamine + Putrescine <=> 5'-Methylthioadenosine + Spermidine (R01920, EC 2.5.1.16). Catalysed by spermidine synthase: speE (QNH10_10445).
Cadaverine => Aminopropylcadaverine. S-Adenosylmethioninamine + Cadaverine <=> 5'-Methylthioadenosine + Aminopropylcadaverine (R08359, EC 2.5.1.16). Catalysed by spermidine synthase: speE.
